Photosystem I in Desulfobacter BMAN-1

Genome GCA_028768525.1 (Thermodesulfobacteriota); 2 of 17 orthologous groups present.

- Ycf3, Photosystem I assembly protein Ycf3, contains TPR repeats (COG5713): HUN04_24705 (WDP93401.1, 91 aa)
- Ycf37, Photosystem I assembly protein Ycf37, contains TPR repeats (COG5714): HUN04_03080 (WDP88770.1, 344 aa), HUN04_08565 (WDP89759.1, 932 aa), HUN04_21130 (WDP92086.1, 223 aa), HUN04_22355 (WDP93372.1, 481 aa), HUN04_25025 (WDP92806.1, 657 aa)
Not found in this genome: PsaA (COG5701), PsaB (COG5702), PsaC (COG5703), PsaD (COG5704), PsaE (COG5705), PsaF (COG5706), PsaI (COG5707), PsaJ (COG5708), PsaK (COG5709), PsaL (COG5710), PsaM (COG5711), Ycf4 (COG5712), Ycf33 (COG5715), LHCA5 (COG5743), PsaX (COG5745)
